# Protein biosynthesis > ribosome biogenesis > small ribosomal subunit (SSU) > SSU proteome > component RPS10

Organism: Durio zibethinus
Source: MapMan bin assignment (PLAZA 5.0)

Genes assigned to this bin (6):
- Duzib068G0440
- Duzib068G1231
- Duzib084G0112
- Duzib084G0619
- Duzib205G0207
- Duzib205G1918

Identifier: 17.1.3.1.11
Parent bin: Protein biosynthesis > ribosome biogenesis > small ribosomal subunit (SSU) > SSU proteome
